UDP-N-acetyl-alpha-D-glucosamine biosynthesis in Vairimorpha ceranae

Class: Nucleotide-sugar biosynthesis. Proteins placed by automatic annotation (unreviewed entries).

Sub-pathway: N-acetyl-alpha-D-glucosamine 1-phosphate from alpha-D-glucosamine 6-phosphate (route I)
Step 1 of 2: glucosamine-phosphate N-acetyltransferase (EC 2.3.1.4). Genes: AAJ76_540009776 (A0A0F9WAK7)
  D-glucosamine 6-phosphate + acetyl-CoA = N-acetyl-D-glucosamine 6-phosphate + CoA + H(+) [RHEA:10292]

Sub-pathway: alpha-D-glucosamine 6-phosphate from D-fructose 6-phosphate
Step 1 of 1: glutamine--fructose-6-phosphate transaminase (isomerizing) (EC 2.6.1.16). Genes: AAJ76_3600026320 (A0A0F9WPX8)
  D-fructose 6-phosphate + L-glutamine = D-glucosamine 6-phosphate + L-glutamate [RHEA:13237]
